fwgem Scytosiphon promiscuus MALE: dicranin biosynthesis
Organism: Scytosiphon promiscuus
4 reactions and 4 genes.

1. RXN-11680
   a [glycerolipid]-linoleate + dioxygen + 2 a ferrocytochrome b5 + 2 H+ => a [glycerolipid]-γ-linolenate + 2 a ferricytochrome b5 + 2 H2O  (cytosol)
   Genes: (S_promiscuus_M_contig30_9779_1) or (S_promiscuus_M_contig34_10647_1) or (S_promiscuus_M_contig46_13876_1) or (S_promiscuus_M_contig18_4251_1) or (S_promiscuus_M_contig34_10647_1 and S_promiscuus_M_contig18_4251_1)

2. RXN-11681
   a [glycerolipid]-γ-linolenate + dioxygen + 2 a ferrocytochrome b5 + 2 H+ => a [glycerolipid]-((9Z,12Z)-octadecadien-6-ynoate + 2 H2O + 2 a ferricytochrome b5  (cytosol)
   Genes: (S_promiscuus_M_contig34_10647_1) or (S_promiscuus_M_contig18_4251_1) or (S_promiscuus_M_contig30_9779_1) or (S_promiscuus_M_contig46_13876_1) or (S_promiscuus_M_contig34_10647_1 and S_promiscuus_M_contig18_4251_1)

3. α-linolenate Δ6-desaturase (RXN-8347)
   a [glycerolipid]-α-linolenate + dioxygen + 2 a ferrocytochrome b5 + 2 H+ => a [glycerolipid]-stearidonate + 2 a ferricytochrome b5 + 2 H2O  (cytosol)
   Genes: (S_promiscuus_M_contig46_13876_1) or (S_promiscuus_M_contig34_10647_1) or (S_promiscuus_M_contig30_9779_1) or (S_promiscuus_M_contig18_4251_1) or (S_promiscuus_M_contig34_10647_1 and S_promiscuus_M_contig18_4251_1)

4. RXN-11682
   a [glycerolipid]-stearidonate + 2 a ferrocytochrome b5 + dioxygen + 2 H+ => a [glycerolipid]-dicranin + 2 a ferricytochrome b5 + 2 H2O  (cytosol)
   Genes: (S_promiscuus_M_contig34_10647_1) or (S_promiscuus_M_contig18_4251_1) or (S_promiscuus_M_contig30_9779_1) or (S_promiscuus_M_contig46_13876_1) or (S_promiscuus_M_contig34_10647_1 and S_promiscuus_M_contig18_4251_1)